PWY-8346 in Hapterophycus canaliculatus
Subsystem of phaeogem Hapterophycus canaliculatus MALE, a genome-scale metabolic model of Hapterophycus canaliculatus. It holds 4 reactions and 33 genes.

1. L-glutamate:ferredoxin oxidoreductase (transaminating) (GLUTAMATE-SYNTHASE-FERREDOXIN-RXN)
   2-oxoglutarate + L-glutamine + 2 a reduced ferredoxin [iron-sulfur] cluster + 2 H+ => 2 L-glutamate + 2 an oxidized ferredoxin [iron-sulfur] cluster  (cytosol)
   Genes: (H_canaliculatus_M_contigs4884_1_1) or (H_canaliculatus_M_contigs16044_1_1) or (H_canaliculatus_M_contigs19496_1_1 and H_canaliculatus_M_contigs17047_1_3) or (H_canaliculatus_M_contigs7661_1_1) or (H_canaliculatus_M_contigs19496_1_1) or (H_canaliculatus_M_contigs23253_1_1 and H_canaliculatus_M_contigs9503_1_1) or (H_canaliculatus_M_contigs48736_1_1 and H_canaliculatus_M_contigs47191_2_1 and H_canaliculatus_M_contigs75999_1_1 and H_canaliculatus_M_contigs67864_1_1) or (H_canaliculatus_M_contigs16044_1_1 and H_canaliculatus_M_contigs19496_1_1 and H_canaliculatus_M_contigs17047_1_3) or (H_canaliculatus_M_contigs23253_1_1) or (H_canaliculatus_M_contigs47191_2_1 and H_canaliculatus_M_contigs75999_1_1 and H_canaliculatus_M_contigs63285_1_1 and H_canaliculatus_M_contigs37281_1_2 and H_canaliculatus_M_contigs48736_1_1 and H_canaliculatus_M_contigs67864_1_1) or (H_canaliculatus_M_contigs50156_1_1 and H_canaliculatus_M_contigs70047_1_1 and H_canaliculatus_M_contigs4884_1_1 and H_canaliculatus_M_contigs7661_1_1 and H_canaliculatus_M_contigs76964_1_1 and H_canaliculatus_M_contigs48867_1_1 and H_canaliculatus_M_contigs56298_1_1 and H_canaliculatus_M_contigs15536_1_1 and H_canaliculatus_M_contigs17047_1_3 and H_canaliculatus_M_contigs66723_1_1 and H_canaliculatus_M_contigs57157_1_1 and H_canaliculatus_M_contigs53280_1_1 and H_canaliculatus_M_contigs63370_1_2 and H_canaliculatus_M_contigs16044_1_1 and H_canaliculatus_M_contigs19496_1_1) or (H_canaliculatus_M_contigs48736_1_1 and H_canaliculatus_M_contigs75999_1_1 and H_canaliculatus_M_contigs67864_1_1) or (H_canaliculatus_M_contigs40173_2_1) or (H_canaliculatus_M_contigs56298_1_1) or (H_canaliculatus_M_contigs48867_1_1) or (H_canaliculatus_M_contigs53280_1_1) or (H_canaliculatus_M_contigs17047_1_3) or (H_canaliculatus_M_contigs9503_1_1) or (H_canaliculatus_M_contigs15536_1_1) or (H_canaliculatus_M_contigs63370_1_2 and H_canaliculatus_M_contigs70047_1_1) or (H_canaliculatus_M_contigs56465_1_1)

2. 4-Aminobutanoate:2-oxoglutarate aminotransferase (GABATRANSAM-RXN)
   4-aminobutanoate + 2-oxoglutarate <=> L-glutamate + succinate semialdehyde  (cytosol)
   Genes: H_canaliculatus_M_contigs3851_1_1 and H_canaliculatus_M_contigs34507_1_2

3. L-Glutamate 1-carboxy-lyase (GLUTDECARBOX-RXN)
   H+ + L-glutamate => CO2 + 4-aminobutanoate  (cytosol)
   Genes: (H_canaliculatus_M_contigs27051_1_2 and H_canaliculatus_M_contigs71815_1_1 and H_canaliculatus_M_contigs24394_1_1) or (H_canaliculatus_M_contigs18104_1_1)

4. Succinate-semialdehyde:NAD+ oxidoreductase (SUCCINATE-SEMIALDEHYDE-DEHYDROGENASE-RXN)
   succinate semialdehyde + H2O + NAD+ => succinate + NADH + 2 H+  (cytosol)
   Genes: H_canaliculatus_M_contigs17502_1_1 and H_canaliculatus_M_contigs13198_1_1

Genes: H_canaliculatus_M_contigs3851_1_1, H_canaliculatus_M_contigs34507_1_2, H_canaliculatus_M_contigs4884_1_1, H_canaliculatus_M_contigs16044_1_1, H_canaliculatus_M_contigs19496_1_1, H_canaliculatus_M_contigs17047_1_3, H_canaliculatus_M_contigs7661_1_1, H_canaliculatus_M_contigs23253_1_1, H_canaliculatus_M_contigs9503_1_1, H_canaliculatus_M_contigs48736_1_1, H_canaliculatus_M_contigs47191_2_1, H_canaliculatus_M_contigs75999_1_1, H_canaliculatus_M_contigs67864_1_1, H_canaliculatus_M_contigs63285_1_1, H_canaliculatus_M_contigs37281_1_2, H_canaliculatus_M_contigs50156_1_1, H_canaliculatus_M_contigs70047_1_1, H_canaliculatus_M_contigs76964_1_1, H_canaliculatus_M_contigs48867_1_1, H_canaliculatus_M_contigs56298_1_1, H_canaliculatus_M_contigs15536_1_1, H_canaliculatus_M_contigs66723_1_1, H_canaliculatus_M_contigs57157_1_1, H_canaliculatus_M_contigs53280_1_1, H_canaliculatus_M_contigs63370_1_2, H_canaliculatus_M_contigs40173_2_1, H_canaliculatus_M_contigs56465_1_1, H_canaliculatus_M_contigs27051_1_2, H_canaliculatus_M_contigs71815_1_1, H_canaliculatus_M_contigs24394_1_1, H_canaliculatus_M_contigs18104_1_1, H_canaliculatus_M_contigs17502_1_1, H_canaliculatus_M_contigs13198_1_1